# LOC_Os04g50770 targets (part 2 of 2)

Organism: Oryza sativa Japonica Group
Source: PlantRegMap

Genes with the motif in their promoter, continued:
LOC_Os10g09870 LOC_Os07g04040 LOC_Os07g06230 LOC_Os02g38804 LOC_Os04g30020 LOC_Os04g46290 LOC_Os09g36730 LOC_Os10g18650 LOC_Os07g17980 LOC_Os08g01650 LOC_Os02g25030 LOC_Os07g10810 LOC_Os03g48920 LOC_Os05g05620 LOC_Os02g40150 LOC_Os04g52320 LOC_Os12g14070 LOC_Os03g03900 LOC_Os01g66100 LOC_Os11g12580 LOC_Os10g36670 LOC_Os01g01120 LOC_Os08g04180 LOC_Os07g43925 LOC_Os04g57870
LOC_Os10g36703 LOC_Os08g12830 LOC_Os10g32050 LOC_Os09g21210 LOC_Os10g30370 LOC_Os03g35849 LOC_Os04g46160 LOC_Os09g16850 LOC_Os06g41510 LOC_Os04g02280 LOC_Os02g42590 LOC_Os07g29150 LOC_Os05g48270 LOC_Os03g63900 LOC_Os05g15430 LOC_Os07g41320 LOC_Os06g44150 LOC_Os01g06080 LOC_Os07g09250 LOC_Os08g41840 LOC_Os08g08610 LOC_Os01g72600 LOC_Os10g05810 LOC_Os04g05970 LOC_Os06g40940
LOC_Os03g42650 LOC_Os06g25170 LOC_Os03g41438 LOC_Os04g20070 LOC_Os05g05860 LOC_Os03g08000 LOC_Os02g35540 ChrSy.fgenesh.gene.6 LOC_Os06g22530 LOC_Os07g08760 LOC_Os02g33070 LOC_Os02g49710 LOC_Os08g45170 LOC_Os06g46530 LOC_Os12g38920 LOC_Os11g27150 LOC_Os10g36848 LOC_Os12g18910 LOC_Os01g61810 LOC_Os09g26040 LOC_Os11g09170 LOC_Os06g14040 LOC_Os02g26920 LOC_Os02g11820 LOC_Os06g10520
LOC_Os03g22030 LOC_Os01g28894 LOC_Os09g12370 LOC_Os02g48620 LOC_Os02g12720 LOC_Os02g36650 LOC_Os08g04540 LOC_Os02g41670 LOC_Os12g20060 LOC_Os12g06430 LOC_Os02g48260 LOC_Os01g42160 LOC_Os06g49950 LOC_Os09g36800 LOC_Os12g41020 LOC_Os08g36750 LOC_Os01g05640 LOC_Os03g57010 LOC_Os02g33080 LOC_Os12g01922 LOC_Os07g19530 LOC_Os09g17540 LOC_Os06g37840 LOC_Os08g39380 LOC_Os12g23190
LOC_Os07g08030 LOC_Os01g11730 LOC_Os11g14730 LOC_Os12g33194 LOC_Os04g53190 LOC_Os04g55220 LOC_Os03g09830 LOC_Os10g10080 LOC_Os06g45780 LOC_Os03g12650 LOC_Os08g39650 LOC_Os01g44310 LOC_Os06g47030 LOC_Os03g05000 LOC_Os02g54760 LOC_Os12g22680 LOC_Os03g33800 LOC_Os03g18970 LOC_Os01g02880 LOC_Os12g19700 LOC_Os05g28720 LOC_Os05g34500 LOC_Os11g47260 LOC_Os04g29990 LOC_Os02g13870
LOC_Os03g42190 LOC_Os12g39860 LOC_Os04g06080 LOC_Os08g41710 LOC_Os08g44620 LOC_Os06g42610 LOC_Os10g09410 LOC_Os02g56100 LOC_Os11g07225 LOC_Os10g28420 LOC_Os06g06280 LOC_Os09g09960 LOC_Os10g01860 LOC_Os06g06240 LOC_Os02g34670 LOC_Os07g19080 LOC_Os02g16190 LOC_Os04g21190 LOC_Os11g05850 LOC_Os03g31934 LOC_Os04g15000 LOC_Os11g44450 LOC_Os05g11760 LOC_Os04g32430 LOC_Os04g44560
LOC_Os08g37090 LOC_Os06g45350 LOC_Os08g37800 LOC_Os09g27130 LOC_Os11g27530 LOC_Os10g38860 LOC_Os07g26760 LOC_Os12g06490 LOC_Os12g38870 LOC_Os09g20910 LOC_Os04g56710 LOC_Os08g16010 LOC_Os04g58560 LOC_Os10g03390 LOC_Os03g53700 LOC_Os10g24150 LOC_Os02g44975 LOC_Os09g03370 LOC_Os12g40300 LOC_Os08g05180 LOC_Os12g23520 LOC_Os04g35050 LOC_Os04g31090 LOC_Os05g50100 LOC_Os06g30080
LOC_Os01g49510 LOC_Os05g17920 LOC_Os02g42600 LOC_Os11g22620 LOC_Os01g27060 LOC_Os09g37580 LOC_Os04g23010 LOC_Os01g36510 LOC_Os03g52830 LOC_Os06g40060 LOC_Os03g43990 LOC_Os05g45770 LOC_Os06g34320 LOC_Os03g38804 LOC_Os08g17950 LOC_Os10g33070 LOC_Os01g45730 LOC_Os01g27210 LOC_Os01g47150 LOC_Os11g32840 LOC_Os01g60650 LOC_Os02g50750 LOC_Os12g40790 LOC_Os10g05088 LOC_Os01g12800
LOC_Os02g32650 LOC_Os02g26930 LOC_Os10g32820 LOC_Os03g12640 LOC_Os05g20500 LOC_Os03g31930 LOC_Os02g43340 LOC_Os05g50510 LOC_Os02g49920 LOC_Os10g19830 LOC_Os09g13190 LOC_Os02g17820 LOC_Os02g52440 LOC_Os11g44430 LOC_Os02g50620 LOC_Os01g19310 LOC_Os01g08660 LOC_Os03g51470 LOC_Os07g09010 LOC_Os11g19310 LOC_Os04g46840 LOC_Os10g40430 LOC_Os07g40110 LOC_Os07g31150 LOC_Os05g01994
LOC_Os06g16280 LOC_Os01g27750 LOC_Os05g03730 LOC_Os05g25640 LOC_Os02g53640 LOC_Os12g08950 LOC_Os06g37660 LOC_Os10g34140 LOC_Os02g21280 LOC_Os12g38960 LOC_Os04g42830 LOC_Os04g33390 LOC_Os07g06600 LOC_Os08g28180 LOC_Os04g38640 LOC_Os03g63060 LOC_Os01g53310 LOC_Os02g48720 LPR1 LOC_Os04g36700 LOC_Os04g44940 LOC_Os06g37000 LOC_Os01g63470 LOC_Os03g62810 LOC_Os03g57030
LOC_Os11g18194 LOC_Os05g45820 LOC_Os11g38930 LOC_Os07g46240 LOC_Os03g41970 LOC_Os06g04590 LOC_Os10g42190 LOC_Os08g20770 LOC_Os08g38850 LOC_Os09g35820 LOC_Os05g49400 LOC_Os08g14570 LOC_Os02g01800 LOC_Os08g42530 LOC_Os02g05744 LOC_Os08g17570 LOC_Os01g01295 LOC_Os07g07210 LOC_Os11g18270 LOC_Os08g11430 LOC_Os04g50950 LOC_Os12g08200 LOC_Os06g20790 LOC_Os04g45650 LOC_Os05g01510
LOC_Os06g42390 LOC_Os12g42650 LOC_Os02g42520 LOC_Os03g11890 LOC_Os11g36430 LOC_Os08g34180 LOC_Os08g40940 LOC_Os01g06760 LOC_Os01g69980 LOC_Os10g18670 ChrSy.fgenesh.gene.13 LOC_Os03g15920 LOC_Os06g16560 LOC_Os11g05350 LOC_Os11g26850 LOC_Os06g49890 LOC_Os10g05280 LOC_Os07g15850 LOC_Os06g04280 LOC_Os01g66120 LOC_Os06g35650 LOC_Os04g42260 LOC_Os02g25590 LOC_Os06g15995 LOC_Os06g42930
LOC_Os11g12130 LOC_Os05g48430 LOC_Os12g09490 LOC_Os01g27820 LOC_Os11g18947 LOC_Os04g36590 LOC_Os12g26780 LOC_Os01g13070 LOC_Os05g24060 ChrSy.fgenesh.gene.86 LOC_Os02g35010 LOC_Os01g05660 LOC_Os04g20350 LOC_Os04g45720 LOC_Os11g05800 LOC_Os06g01350 LOC_Os06g36600 LOC_Os11g36930 LOC_Os05g41710 LOC_Os10g16640 LOC_Os10g39120 LOC_Os03g20780 LOC_Os07g37260 LOC_Os06g08250 LOC_Os07g41630
LOC_Os05g02580 LOC_Os07g32120 LOC_Os07g35270 LOC_Os06g08340 LOC_Os07g43140 LOC_Os03g26210 LOC_Os03g53660 LOC_Os05g25100 LOC_Os11g06150 LOC_Os08g02840 LOC_Os05g40550 LOC_Os05g17360 LOC_Os08g24200 LOC_Os07g36660 LOC_Os11g10560 LOC_Os03g04545 LOC_Os01g22500 LOC_Os07g05690 LOC_Os01g05940 LOC_Os03g15380 LOC_Os04g43164 LOC_Os05g41990 LOC_Os09g13210 LOC_Os07g39900 LOC_Os08g25140
LOC_Os06g09300 LOC_Os06g19930 LOC_Os01g66720 LOC_Os08g45140 LOC_Os01g38330 LOC_Os02g40200 LOC_Os05g40040 LOC_Os06g42000 LOC_Os09g37080 LOC_Os04g22950 LOC_Os12g31250 LOC_Os04g35230 LOC_Os03g53140 LOC_Os03g18850 LOC_Os12g29150 LOC_Os01g26070 LOC_Os02g38260 LOC_Os10g09690 LOC_Os01g10930 LOC_Os01g33500 LOC_Os12g07600 LOC_Os05g09440 LOC_Os01g59740 LOC_Os04g43060 LOC_Os01g09080
LOC_Os07g40480 LOC_Os02g20640 LOC_Os07g20530 LOC_Os07g26700 LOC_Os04g07710 LOC_Os01g17120 LOC_Os09g31940 LOC_Os10g21360 LOC_Os04g13970 LOC_Os02g01910 LOC_Os08g38570 LOC_Os08g09640 LOC_Os03g57290 LOC_Os06g37340 LOC_Os04g23460 LOC_Os02g24860 LOC_Os07g13140 LOC_Os08g09200 LOC_Os06g11135 LOC_Os04g40000 LOC_Os05g25610 LOC_Os03g38370 LOC_Os05g11860 LOC_Os02g52090 LOC_Os11g43170
LOC_Os06g44000 LOC_Os02g49410 LOC_Os02g20950 LOC_Os07g28020 LOC_Os10g34470 LOC_Os06g12820 LOC_Os08g27110 LOC_Os11g11050 LOC_Os02g28550 LOC_Os08g16359 LOC_Os12g38740 LOC_Os11g46150 LOC_Os07g41810 LOC_Os05g48600 LOC_Os01g19320 LOC_Os07g17360 LOC_Os08g33082 PHT4;2 LOC_Os01g19170 LOC_Os07g40700 LOC_Os12g14750 LOC_Os02g33580 LOC_Os03g06020 LOC_Os02g25860 LOC_Os10g04800
LOC_Os04g25160 LOC_Os10g41460 LOC_Os03g61090 LOC_Os06g46160 LOC_Os02g32540 LOC_Os07g11310 LOC_Os03g08210 LOC_Os04g38042 LOC_Os01g70080 LOC_Os12g34410 LOC_Os12g25240 LOC_Os04g55670 LOC_Os08g32520 LOC_Os11g23030 LOC_Os02g56070 LOC_Os12g22330 LOC_Os03g63410 LOC_Os12g39250 LOC_Os02g26570 LOC_Os05g42380 LOC_Os02g09550 LOC_Os07g11000 LOC_Os06g08100 LOC_Os06g22330 LOC_Os02g48210
LOC_Os04g23440 LOC_Os03g15180 LOC_Os12g34874 LOC_Os05g38770 LOC_Os01g54320 LOC_Os02g05420 LOC_Os12g10050 LOC_Os09g13170 LOC_Os05g30710 LOC_Os07g16570 LOC_Os04g45750 LOC_Os12g36510 LOC_Os03g59010 LOC_Os12g42850 LOC_Os02g12070 LOC_Os02g07730 LOC_Os02g36580 LOC_Os11g08790 LOC_Os04g59010 LOC_Os10g12610 LOC_Os11g44890 LOC_Os07g45060 LOC_Os06g46770 LOC_Os05g47850 LOC_Os12g04460
LOC_Os07g06760 ChrUn.fgenesh.gene.83 LOC_Os01g46710 LOC_Os01g42660 LOC_Os05g17604 LOC_Os07g32420 LOC_Os08g33330 LOC_Os08g28410 LOC_Os05g28090 LOC_Os08g25560 LOC_Os12g26970 LOC_Os07g06010 LOC_Os05g48810 LOC_Os05g35490 LOC_Os07g36820 LOC_Os01g43410 LOC_Os02g07750 LOC_Os10g20700 LOC_Os06g22240 LOC_Os07g39680 LOC_Os11g08918 LOC_Os03g05890 LOC_Os01g07620 LOC_Os01g65090 LOC_Os04g50770
LOC_Os01g01660 LOC_Os07g11110 LOC_Os02g15540 LOC_Os11g36340 LOC_Os05g48900 LOC_Os09g26600 LOC_Os04g09960 LOC_Os05g15300 LOC_Os08g33380 LOC_Os09g29660 LOC_Os05g37760 LOC_Os10g35060 LOC_Os12g33580 LOC_Os07g13590 LOC_Os02g54200 LOC_Os01g13200 LOC_Os06g11860 LOC_Os05g49350 LOC_Os04g08010 LOC_Os11g40100 LOC_Os08g10260 LOC_Os02g38840 LOC_Os05g48690 LOC_Os05g40930 LOC_Os07g11800
LOC_Os08g15040 LOC_Os11g18660 LOC_Os01g55110 LOC_Os04g44410 LOC_Os08g20020 LOC_Os08g42410 LOC_Os01g10870 LOC_Os01g16414 LOC_Os08g04360 LOC_Os11g09180 LOC_Os06g23100 LOC_Os12g35790 LOC_Os03g56080 LOC_Os03g13520 LOC_Os02g20170 LOC_Os10g39550 LOC_Os03g22720 LOC_Os07g15240 LOC_Os12g27690 LOC_Os05g26280 LOC_Os04g47410 LOC_Os11g40970 LOC_Os03g63190 LOC_Os01g21350 LOC_Os11g27010
LOC_Os03g46390 LOC_Os01g12830 LOC_Os10g29620 LOC_Os05g38290 LOC_Os12g36750 LOC_Os08g43400 LOC_Os04g52270 LOC_Os12g43900 LOC_Os11g38270 LOC_Os10g30330 LOC_Os09g09580 LOC_Os04g46320 LOC_Os09g29950 LOC_Os10g27280 LOC_Os12g11810 LOC_Os10g22560 LOC_Os08g20486 LOC_Os11g11800 LOC_Os02g09940 LOC_Os10g31120 LOC_Os01g37080 LOC_Os03g58140 LOC_Os06g46065 LOC_Os02g29070 LOC_Os07g19050
LOC_Os06g21059 LOC_Os05g28200 LOC_Os04g47490 LOC_Os06g03474 LOC_Os12g41050 LOC_Os09g25170 LOC_Os11g13870 LOC_Os06g09510 LOC_Os04g30050 LOC_Os09g02120 LOC_Os05g04250 LOC_Os10g28440 LOC_Os12g30810 LOC_Os02g32090 LOC_Os09g19700 LOC_Os08g23150 LOC_Os10g25160 LOC_Os11g39170 LOC_Os08g17870 LOC_Os10g31180 LOC_Os11g21950 LOC_Os04g20280 LOC_Os07g18010 LOC_Os07g23520 LOC_Os01g40450
LOC_Os09g29760 LOC_Os01g01010 LOC_Os03g17350 LOC_Os03g64210 LOC_Os01g40480 LOC_Os02g47920 LOC_Os02g50374 LOC_Os10g34660 LOC_Os02g17640 LOC_Os06g44330 LOC_Os06g41910 LOC_Os10g08702 LOC_Os08g25900 LOC_Os12g12730 LOC_Os03g52630 LOC_Os01g48220 LOC_Os03g59480 LOC_Os03g39660 LOC_Os04g50870 LOC_Os07g46960 LOC_Os01g42410 HCT1 LOC_Os08g41210 LOC_Os03g18130 LOC_Os07g22620
LOC_Os05g35290 LOC_Os02g45130 LOC_Os04g44930 LOC_Os01g33000 LOC_Os03g56530 LOC_Os07g43350 LOC_Os03g56782 LOC_Os03g58650 LOC_Os06g20830 LOC_Os11g43620 LOC_Os01g35880 LOC_Os01g28610 LOC_Os03g03770 LOC_Os04g25270 LOC_Os03g02260 LOC_Os01g20894 LOC_Os01g46610 LOC_Os09g09980 LOC_Os12g12860 LOC_Os09g33450 LOC_Os03g60090 LOC_Os08g16110 LOC_Os07g20560 LOC_Os02g01490 LOC_Os06g23340
LOC_Os12g30250 LOC_Os09g26010 LOC_Os10g25720 LOC_Os07g06740 LOC_Os08g26910 LOC_Os09g38300 LOC_Os07g39000 LOC_Os11g11200 LOC_Os04g26910 LOC_Os01g34110 LOC_Os04g18170 LOC_Os05g31130 LOC_Os10g10600 LOC_Os03g12270 LOC_Os11g08100 LOC_Os01g64140 LOC_Os06g08550 LOC_Os12g37200 LOC_Os04g16450 LOC_Os07g38630 LOC_Os02g13900 LOC_Os11g10870 LOC_Os12g29660 LOC_Os03g18480 LOC_Os11g16670
LOC_Os02g43865 LOC_Os07g12400 LOC_Os04g14930 LOC_Os02g08110 LOC_Os04g12440 LOC_Os11g06030 LOC_Os06g01990 LOC_Os05g25350 LOC_Os12g37710 LOC_Os02g36180 LOC_Os02g10700 LOC_Os05g14090 LOC_Os04g11990 LOC_Os01g60620 LOC_Os04g47420 LOC_Os11g38340 LOC_Os01g10320 LOC_Os11g32320 LOC_Os05g01820 LOC_Os06g29380 LOC_Os06g18160 LOC_Os01g57120 LOC_Os03g64230 LOC_Os02g39580 LOC_Os11g34780
LOC_Os12g43230 LOC_Os08g04390 LOC_Os10g39940 LOC_Os07g18670 LOC_Os04g53195 LOC_Os06g13670 LOC_Os01g52500 LOC_Os04g01310 LOC_Os11g15690 LOC_Os05g49520 LOC_Os07g27030 LOC_Os09g06150 LOC_Os03g54084 LOC_Os08g18980 LOC_Os03g37800 LOC_Os07g07270 LOC_Os02g23930 CPK24 LOC_Os01g22520 LOC_Os03g32670 LOC_Os11g38750 LOC_Os01g23460 LOC_Os07g39510 LOC_Os01g16310 LOC_Os08g40060
LOC_Os04g32270 LOC_Os11g26700 LOC_Os08g33370 LOC_Os01g39190 LOC_Os10g07290 LOC_Os08g23120 LOC_Os03g61870 LOC_Os06g24640 LOC_Os03g15070 LOC_Os11g19290 LOC_Os06g08790 LOC_Os02g17304 LOC_Os10g04890 LOC_Os08g40950 LOC_Os12g27530 LOC_Os05g12720 LOC_Os11g46820 LOC_Os03g24184 LOC_Os01g18210 LOC_Os02g02840 LOC_Os02g48200 LOC_Os02g14855 LOC_Os07g22850 LOC_Os06g11490 LOC_Os08g28880
LOC_Os06g16970 LOC_Os10g41390 LOC_Os01g74190 LOC_Os01g58880 LOC_Os11g36510 LOC_Os07g44440 LOC_Os02g25755 LOC_Os04g22200 LOC_Os03g52650 LOC_Os07g28670 LOC_Os06g02180 wsl3 LOC_Os03g26070 LOC_Os07g26110 LOC_Os12g13209 LOC_Os11g16890 LOC_Os01g16600 LOC_Os11g37100 LOC_Os10g15290 LOC_Os02g16270 LOC_Os06g04070 LOC_Os08g31380 LOC_Os03g30790 LOC_Os10g28310 LOC_Os01g74070
LOC_Os08g20040 LOC_Os03g17610 LOC_Os09g03630 LOC_Os12g11150 LOC_Os09g29370 LOC_Os01g21210 LOC_Os11g03860 LOC_Os03g42110 LOC_Os01g24460 LOC_Os06g41500 LOC_Os01g49500 LOC_Os08g31080 LOC_Os12g15800 LOC_Os02g51010 LOC_Os09g15150 LOC_Os08g04560 LOC_Os07g40120 LOC_Os12g42820 LOC_Os02g21185 LOC_Os04g15920 LOC_Os05g38260 LOC_Os07g44350 LOC_Os01g44330 ChrSy.fgenesh.gene.60 LOC_Os01g21690
LOC_Os06g39880 LOC_Os03g02939 LOC_Os07g12600 LOC_Os11g25660 LOC_Os01g63230 LOC_Os01g63650 LOC_Os08g34720 LOC_Os03g59380 LOC_Os12g05060 LOC_Os06g21050 ChrSy.fgenesh.gene.79 LOC_Os01g41250 LOC_Os07g37990 LOC_Os03g39610 LOC_Os05g15220 LOC_Os08g11160 LOC_Os07g45120 LOC_Os04g23200 LOC_Os05g33890 LOC_Os10g11702 LOC_Os11g21990 LOC_Os01g24670 LOC_Os07g47480 LOC_Os05g06880 LOC_Os12g44040
LOC_Os09g30060 LOC_Os07g46852 LOC_Os07g17250 LOC_Os08g01700 LOC_Os01g61380 LOC_Os01g60780 LOC_Os06g40260 LOC_Os12g17980 LOC_Os12g11110 ChrUn.fgenesh.gene.20 LOC_Os07g06325 LOC_Os03g47730 LOC_Os09g25890 LOC_Os12g13020 LOC_Os09g04508 LOC_Os10g24770 LOC_Os10g30280 LOC_Os12g29670 LOC_Os02g41800 LOC_Os03g53030 LOC_Os10g03250 LOC_Os05g05140 LOC_Os02g03170 LOC_Os09g37620 LOC_Os01g33160
LOC_Os08g43270 LOC_Os01g36950 LOC_Os08g13130 LOC_Os02g20270 LOC_Os01g26980 LOC_Os05g32500 LOC_Os05g25650 LOC_Os04g58190 LOC_Os10g24070 LOC_Os06g31710 LOC_Os06g13160 LOC_Os06g08610 LOC_Os07g09330 LOC_Os12g29430 LOC_Os01g59180 LOC_Os05g32690 LOC_Os03g52840 LOC_Os12g41956 LOC_Os06g44840 LOC_Os01g28350 LOC_Os09g16940 LOC_Os12g24580 LOC_Os06g06780 LOC_Os03g27450 LOC_Os10g08230
LOC_Os06g46090 LOC_Os10g10000 LOC_Os07g19540 LOC_Os07g41600 LOC_Os03g42950 LOC_Os06g29540 LOC_Os06g22580 LOC_Os04g55890 LOC_Os07g07680 LOC_Os05g01540 LOC_Os06g06090 LOC_Os08g06100 LOC_Os02g47380 LOC_Os09g39280 LOC_Os05g19590 LOC_Os05g12170 LOC_Os10g02080 LOC_Os07g01930 LOC_Os12g15650 LOC_Os06g12500 LOC_Os02g12080 LOC_Os06g19770 LOC_Os02g20860 ChrSy.fgenesh.gene.11 LOC_Os12g06160
LOC_Os11g45690 LOC_Os01g43250 LOC_Os01g56550 LOC_Os01g50370 LOC_Os02g41590 LOC_Os07g48820 LOC_Os07g29240 LOC_Os05g25620 LOC_Os01g55870 LOC_Os05g13820 LOC_Os04g50800 LOC_Os07g41830 LOC_Os10g09670 LOC_Os05g50750 LOC_Os02g36160 LOC_Os02g41650 LOC_Os03g13510 LOC_Os03g02370 LOC_Os01g39930 LOC_Os05g26630 LOC_Os04g59540 LOC_Os12g08640 LOC_Os03g13890 LOC_Os04g44010 LOC_Os02g32420
LOC_Os12g36640 LOC_Os03g27019 LOC_Os03g58430 LOC_Os07g29880 LOC_Os03g39900 LOC_Os01g08570 LOC_Os01g72500 LOC_Os03g06200 LOC_Os12g11250 LOC_Os04g13280 LOC_Os08g08220 LOC_Os11g47120 LOC_Os03g40230 LOC_Os09g35810 LOC_Os04g59260 LOC_Os03g16920 LOC_Os07g32600 LOC_Os11g32740 LOC_Os03g10970 LOC_Os03g34180 LOC_Os12g44230 LOC_Os10g05900 LOC_Os12g33910 LOC_Os06g29679 LOC_Os10g22030
LOC_Os06g50146 LOC_Os11g44260 LOC_Os06g25510 LOC_Os02g21750 LOC_Os07g03700 LOC_Os12g07680 LOC_Os01g67670 LOC_Os03g51970 LOC_Os02g50490 LOC_Os03g57120 LOC_Os04g44400 LOC_Os05g41660 LOC_Os06g10850 LOC_Os06g14400 LOC_Os11g08830 LOC_Os12g08210 LOC_Os11g02850 LOC_Os03g02270 LOC_Os07g49120 LOC_Os07g37240 LOC_Os06g28820 LOC_Os05g49120 ChrSy.fgenesh.gene.69 LOC_Os05g44600 LOC_Os01g10580
LOC_Os12g33590 LOC_Os08g02760 LOC_Os06g15620 LOC_Os04g58570 LOC_Os04g39270 LOC_Os11g10060 LOC_Os04g17770 LOC_Os12g03670 LOC_Os03g60710 LOC_Os04g42720 LOC_Os12g01770 LOC_Os03g40020 LOC_Os10g14814 LOC_Os06g44510 LOC_Os01g18220 LOC_Os12g05715 LOC_Os06g33510 LOC_Os06g26140 LOC_Os07g01440 LOC_Os09g28000 LOC_Os02g01860 LOC_Os03g49400 LOC_Os09g02420 LOC_Os01g66610 LOC_Os03g13900
LOC_Os04g29840 LOC_Os01g71020 LOC_Os09g29820 LOC_Os07g07960 LOC_Os07g01750 LOC_Os01g22490 LOC_Os08g15840 LOC_Os05g00988 LOC_Os03g49190 LOC_Os03g46250 LOC_Os04g47750 LOC_Os05g12090 LOC_Os03g41390 LOC_Os06g24704 LOC_Os02g38440 LOC_Os06g38520 LOC_Os10g10938 LOC_Os08g40370 LOC_Os02g06960 LOC_Os02g28074 LOC_Os08g10770 LOC_Os08g25624 LOC_Os02g47770 LOC_Os01g02310 LOC_Os12g03660
LOC_Os01g45490 LOC_Os03g40030 LOC_Os10g25330 LOC_Os07g18560 LOC_Os11g36440 LOC_Os01g60450
